# Alkbh1
Organism: Rattus norvegicus (translated from human by orthology)
Evidence: text mining, prediction, high-throughput screens or automatic expansion of pathway diagrams; not curated as such by hand
Identifier: D3Z8W2

Text-mined or predicted regulation:
- Eomes induces transcription of Alkbh1 [ExTRI; PMID 18163532]
- Transcription factors without a cited paper, each regulates transcription of Alkbh1: A0A8I5ZMQ8, Egr1, Ets1, Foxa1, Foxp1, Gata2, Gata3, Hnf4a [PAZAR, DoRothEA confidence D]; Nr2c2 [ReMap, DoRothEA confidence D]